(S)-allantoin degradation in Enterovibrio coralii

Class: Nitrogen metabolism. Proteins placed by automatic annotation (unreviewed entries).

Sub-pathway: (S)-ureidoglycolate from allantoate (aminidohydrolase route)
Step 1 of 1: allantoicase (EC 3.5.3.4). Genes: alc (ATN88_05590, A0A135ICH5)
  allantoate + H2O = (S)-ureidoglycolate + urea [RHEA:11016]

Not placed at a step:
Member: ureidoglycolate lyase (EC 4.3.2.3). Genes: allA (ATN88_05595, A0A135ICI3)
  (S)-ureidoglycolate = urea + glyoxylate [RHEA:11304]
